# Cell wall organisation > hemicellulose > xylan > biosynthesis > galacturonosyltransferase

Organism: Acer truncatum
Source: MapMan bin assignment (PLAZA 5.0)

Genes assigned to this bin (8):
- Atru.chr3.504
- Atru.chr5.1069
- Atru.chr13.553
- Atru.chr6.2165
- Atru.chr11.1349
- Atru.chr5.1341
- Atru.chr4.2696
- Atru.chr11.1357

Identifier: 21.2.2.1.1
Parent bin: Cell wall organisation > hemicellulose > xylan > biosynthesis
